Lipoprotein biosynthesis (diacylglyceryl transfer) in Brachybacterium aquaticum

Class: Protein modification. Proteins placed by automatic annotation (unreviewed entries).

Member: phosphatidylglycerol--prolipoprotein diacylglyceryl transferase (EC 2.5.1.145). Genes: lgt (HNR70_001363, A0A841AE53)
  L-cysteinyl-[prolipoprotein] + a 1,2-diacyl-sn-glycero-3-phospho-(1'-sn-glycerol) = an S-1,2-diacyl-sn-glyceryl-L-cysteinyl-[prolipoprotein] + sn-glycerol 1-phosphate + H(+) [RHEA:56712]
